Prephenate biosynthesis in Pseudobutyrivibrio ruminis

Class: Metabolic intermediate biosynthesis. Proteins placed by automatic annotation (unreviewed entries).

Sub-pathway: prephenate from chorismate
Step 1 of 1: chorismate mutase (EC 5.4.99.5); prephenate dehydratase (EC 4.2.1.51). Genes: SAMN02910377_01325 (A0A1H7IJ87), CSX00_09020 (A0A2G3DV57)
  chorismate = prephenate [RHEA:13897]
  prephenate + H(+) = 3-phenylpyruvate + CO2 + H2O [RHEA:21648]
